Organism: Citrobacter koseri ATCC BAA-895. Proteins placed by automatic annotation (unreviewed entries).

Sub-pathway: dTMP from thymine
Step 1 of 2: thymidine phosphorylase (EC 2.4.2.4); pyrimidine-nucleoside phosphorylase (EC 2.4.2.2). Genes: deoA (CKO_03409, A8ALX9)
  thymidine + phosphate = 2-deoxy-alpha-D-ribose 1-phosphate + thymine [RHEA:16037]

Pathway: dTMP biosynthesis via salvage pathway (pyrimidine metabolism) in Citrobacter koseri ATCC BAA-895.
